Chlorocyclohexane and chlorobenzene degradation in Bacteroides faecalis
Subsystem of 2447885.3 (emmamglass/ProbioticsAndWomensHealth), a genome-scale metabolic model of Bacteroides faecalis. It holds 7 reactions and 7 genes.
The model file names no subsystems; reactions are grouped by the subsystem or pathway that their identifiers have in BiGG, VMH, KEGG or MetaCyc, so a group may be only a fragment of its pathway.
Identifiers like dpg:DESPIGER_0862 are KEGG genes, often of other species, which seem to stand in for this genome's matching genes.

1. 4-carboxymethylenebut-2-en-4-olide lactonohydrolase, EC 3.1.1.45
   trans-4-Carboxymethylenebut-2-en-4-olide + H2O ⇌ Maleylacetate + H+  (cytosol)
   Genes: dpg:DESPIGER_0862 or llu:AKJ09_01258 or agv:OJF2_09850 or thc:TCCBUS3UF1_17280 or mzi:HWN40_06365

2. 4-Carboxymethylenebut-2-en-4-olide lactonohydrolase, EC 3.1.1.45
   4-Carboxymethylenebut-2-en-4-olide + H2O ⇌ H+ + Maleylacetate  (cytosol)
   Genes: dpg:DESPIGER_0862 or llu:AKJ09_01258 or agv:OJF2_09850 or thc:TCCBUS3UF1_17280 or mzi:HWN40_06365

3. 4-carboxymethylenebut-2-en-4-olide lactonohydrolase, EC 3.1.1.45
   2,5-Dichloro-carboxymethylenebut-2-en-4-olide + H2O → 2,5-Dichloro-4-oxohex-2-enedioate + H+  (cytosol)
   Genes: dpg:DESPIGER_0862 or llu:AKJ09_01258 or agv:OJF2_09850 or thc:TCCBUS3UF1_17280 or mzi:HWN40_06365

4. 2,3,5-trichlorodienelactone lactonohydrolase, EC 3.1.1.45
   2,3,5-Trichlorodienelactone + H2O → 2,3,5-Trichloromaleylacetate + H+  (cytosol)
   Genes: dpg:DESPIGER_0862 or llu:AKJ09_01258 or agv:OJF2_09850 or thc:TCCBUS3UF1_17280 or mzi:HWN40_06365

5. rxn03706, EC 1.13.11.2
   4-Chlorocatechol + O2 → 5-Chloro-2-hydroxymuconic semialdehyde + H+  (cytosol)
   Genes: sdj:NCTC13534_00262

6. rxn03691, EC 5.5.1.1
   3-Chloro-cis,cis-muconate + H+ ⇌ Protoanemonin + CO2 + Cl-  (cytosol)
   Genes: rop:ROP_20860

7. Protoanemonin lactonohydrolase, EC 3.1.1.45
   Protoanemonin + H2O ⇌ cis-Acetylacrylate + H+  (cytosol)
   Genes: dpg:DESPIGER_0862 or llu:AKJ09_01258 or agv:OJF2_09850 or thc:TCCBUS3UF1_17280 or mzi:HWN40_06365

Genes: dpg:DESPIGER_0862, llu:AKJ09_01258, agv:OJF2_09850, thc:TCCBUS3UF1_17280, mzi:HWN40_06365, sdj:NCTC13534_00262, rop:ROP_20860